Phytohormone action > abscisic acid > biosynthesis > neoxanthin synthase (ABA4)
Beta vulgaris, MapMan bin assignment (PLAZA 5.0)

Identifier: 11.1.1.2
Parent bin: Phytohormone action > abscisic acid > biosynthesis

Genes assigned to this bin (1):
- EL10Ac2g04567
